Organism: Chara braunii
Source: MapMan bin assignment (PLAZA 5.0)

Acid decarboxylase (3):
CBR_g8574, CBR_g11144, CBR_g11148

MapMan bin: Carbohydrate metabolism > nucleotide sugar biosynthesis > UDP-D-xylose biosynthesis
Identifier: 3.13.5
Parent bin: Carbohydrate metabolism > nucleotide sugar biosynthesis
Child terms with annotated genes: Carbohydrate metabolism > nucleotide sugar biosynthesis > UDP-D-xylose biosynthesis > UDP-D-glucuronic acid decarboxylase (3)
